# Protein biosynthesis > ribosome biogenesis > large ribosomal subunit (LSU) > LSU proteome > component RPL18a

Organism: Zostera marina
Source: MapMan bin assignment (PLAZA 5.0)

Genes assigned to this bin (2):
- Zosma02g16070
- Zosma04g14790

Identifier: 17.1.2.1.19
Parent bin: Protein biosynthesis > ribosome biogenesis > large ribosomal subunit (LSU) > LSU proteome
